Pathway: Phosphotransferase system (PTS) - Paenibacillus lentus
KEGG pathway plen02060
Organism: Paenibacillus lentus (Prokaryotes > Bacteria > Bacilli > Paenibacillus)
Derived from the reference map by orthology, which does not show that the pathway is active here.
Class: Environmental Information Processing > Membrane transport

Interactions and regulation (reference wiring, genes placed by orthology):
* Key: -> activation, -| inhibition, => induced expression, =| repressed expression, --- binding, -+- dissociation, ..> indirect effect, -/- lost interaction, ... state change.
* ptsP -> EIM92_10895 [ptsH]/EIM92_13060 [ptsH] (phosphorylation)
* EIM92_10895 [ptsH]/EIM92_13060 [ptsH] -> EIM92_09235 [nagE]; EIM92_16025 [scrA]; EIM92_02055 [bglF] group (EIM92_02055 [bglF], EIM92_18790 [bglF], EIM92_19715 [bglF], EIM92_16620 [bglF]); treB; EIM92_16850 [cmtB]/EIM92_16840 [mtlA]; the complex of EIM92_02475 [ulaA] + EIM92_02480 [ulaB]; EIM92_10890 [ptsG]; EIM92_22715 [manP] (phosphorylation)
* EIM92_10890 [ptsG] is linked to D-Glucose 6-phosphate (relation type not given)
* EIM92_09235 [nagE] is linked to N-Acetyl-D-glucosamine 6-phosphate (relation type not given)
* EIM92_02055 [bglF] group is linked to Arbutin 6-phosphate/Salicin 6-phosphate (relation type not given)
* EIM92_16025 [scrA] is linked to Sucrose 6-phosphate (relation type not given)
* treB is linked to alpha,alpha'-Trehalose 6-phosphate (relation type not given)
* EIM92_22715 [manP] -> D-Mannose 6-phosphate (phosphorylation)
* EIM92_16850 [cmtB]/EIM92_16840 [mtlA] is linked to D-Mannitol 1-phosphate (relation type not given)
* The complex of EIM92_02475 [ulaA] + EIM92_02480 [ulaB] is linked to L-Ascorbate 6-phosphate (relation type not given)
* EIM92_10895 [ptsH]/EIM92_13060 [ptsH] -> EIM92_16870 [fruA] (phosphorylation)
* pfkB is linked to beta-D-Fructose 1,6-bisphosphate (relation type not given)
* N-Acetyl-D-glucosamine is linked to EIM92_09235 [nagE] (relation type not given)
* D-Glucose/D-Glucoside is linked to EIM92_10890 [ptsG] (relation type not given)
* Sucrose is linked to EIM92_16025 [scrA] (relation type not given)
* Arbutin/Salicin is linked to EIM92_02055 [bglF] group (relation type not given)
* alpha,alpha-Trehalose is linked to treB (relation type not given)
* Mannitol is linked to EIM92_16850 [cmtB]/EIM92_16840 [mtlA] (relation type not given)
* D-Mannose -> EIM92_22715 [manP] (phosphorylation)
* Ascorbate is linked to the complex of EIM92_02475 [ulaA] + EIM92_02480 [ulaB] (relation type not given)

Genes:
* ptsP (EIM92_12985): phosphoenolpyruvate--protein phosphotransferase [K08483; EC 2.7.3.9]
* ptsP (EIM92_10900): phosphoenolpyruvate--protein phosphotransferase [K08483; EC 2.7.3.9]
* EIM92_10895: HPr family phosphocarrier protein [K02784]
* EIM92_13060: HPr family phosphocarrier protein [K02784]
* EIM92_10890: PTS glucose transporter subunit IICBA [K20118; EC 2.7.1.199]
* EIM92_09235: PTS sugar transporter [K02804; EC 2.7.1.193]
* EIM92_16025: PTS beta-glucoside transporter subunit IIBCA [K02810; EC 2.7.1.211]
* EIM92_02055: PTS beta-glucoside transporter subunit EIIBCA [K02757; EC 2.7.1.-]
* EIM92_18790: PTS beta-glucoside transporter subunit EIIBCA [K02757; EC 2.7.1.-]
* EIM92_19715: PTS beta-glucoside transporter subunit IIABC [K02757; EC 2.7.1.-]
* EIM92_16620: PTS beta-glucoside transporter subunit IIABC [K02757; EC 2.7.1.-]
* treB (EIM92_16655): PTS trehalose transporter subunit IIBC [K02819; EC 2.7.1.201]
* EIM92_22715: PTS fructose transporter subunit IIC [K25814; EC 2.7.1.191]
* EIM92_16850: PTS mannitol transporter subunit IIA [K02798; EC 2.7.1.197]
* EIM92_16840: PTS mannitol transporter subunit IICBA [K02800; EC 2.7.1.197]
* EIM92_02480: PTS sugar transporter subunit IIB [K02822; EC 2.7.1.194]
* EIM92_02475: PTS ascorbate transporter subunit IIC [K03475]
* EIM92_16870: PTS fructose transporter subunit IIBC [K02770; EC 2.7.1.202]
* pfkB (EIM92_16875): 1-phosphofructokinase [K00882; EC 2.7.1.56]
